Pyridoxine 5'-phosphate biosynthesis in Chitinophaga agri

Class: Cofactor biosynthesis. Proteins placed by automatic annotation (unreviewed entries).

Sub-pathway: pyridoxine 5'-phosphate from D-erythrose 4-phosphate
Step 3 of 5: phosphoserine transaminase (EC 2.6.1.52). Genes: serC (GWR21_21270, A0A6B9ZHZ2)
  4-(phosphooxy)-L-threonine + 2-oxoglutarate = (R)-3-hydroxy-2-oxo-4-phosphooxybutanoate + L-glutamate [RHEA:16573]
  O-phospho-L-serine + 2-oxoglutarate = 3-phosphooxypyruvate + L-glutamate [RHEA:14329]
Step 5 of 5: pyridoxine 5'-phosphate synthase (EC 2.6.99.2). Genes: pdxJ (GWR21_25630, A0A6B9ZK81)
  3-amino-2-oxopropyl phosphate + 1-deoxy-D-xylulose 5-phosphate = pyridoxine 5'-phosphate + phosphate + 2 H2O + H(+) [RHEA:15265]
